One subsystem of ecModel_batch (Yeast-Species-GEMs, ec_Saccharomyces_cerevisiae_GEM), a genome-scale metabolic model of Saccharomyces cerevisiae S288C: 108 reactions and 19 genes.

- (2S)-2-isopropyl-3-oxosuccinate + H+ → pmet_r_0029 in the cytoplasm. 2-oxo-4-methyl-3-carboxypentanoate decarboxylation (arm), encoded by BAT1 [YHR208W] or BAT2 [YJR148W].
- 2.2474e-07 prot_P38891 + pmet_r_0029 → 4-methyl-2-oxopentanoate + CO2 in the cytoplasm. 2-oxo-4-methyl-3-carboxypentanoate decarboxylation (No1), encoded by BAT1 [YHR208W].
- 4-methyl-2-oxopentanoate + L-glutamate → pmet_r_0699_REV in the cytoplasm. leucine transaminase (reversible) (arm), encoded by BAT1 [YHR208W] or BAT2 [YJR148W].
- 2.584e-07 prot_P38891 + pmet_r_0699_REV → 2-oxoglutarate + L-leucine in the cytoplasm. leucine transaminase (reversible) (No1), encoded by BAT1 [YHR208W].
- 2-oxoglutarate + gamma-aminobutyrate + 1.8038e-05 prot_P17649 → L-glutamate + succinic semialdehyde in the cytoplasm. 4-aminobutyrate transaminase (No1), encoded by UGA1 [YGR019W].
- (S)-3-methyl-2-oxopentanoate + L-glutamate → pmet_r_0663_REV in the cytoplasm. isoleucine transaminase (reversible) (arm), encoded by BAT1 [YHR208W] or BAT2 [YJR148W].
- 2.584e-07 prot_P38891 + pmet_r_0663_REV → 2-oxoglutarate + L-isoleucine in the cytoplasm. isoleucine transaminase (reversible) (No1), encoded by BAT1 [YHR208W].
- 2-oxoglutarate + L-isoleucine → pmet_r_0663 in the cytoplasm. isoleucine transaminase (arm), encoded by BAT1 [YHR208W] or BAT2 [YJR148W].
- 2.584e-07 prot_P38891 + pmet_r_0663 → (S)-3-methyl-2-oxopentanoate + L-glutamate in the cytoplasm. isoleucine transaminase (No1), encoded by BAT1 [YHR208W].
- 3-methyl-2-oxobutanoate + L-glutamate → pmet_r_1087_REV in the cytoplasm. valine transaminase (reversible) (arm), encoded by BAT1 [YHR208W] or BAT2 [YJR148W].
- 2.584e-07 prot_P38891 + pmet_r_1087_REV → 2-oxoglutarate + L-valine in the cytoplasm. valine transaminase (reversible) (No1), encoded by BAT1 [YHR208W].
- 2-oxoglutarate + L-leucine → pmet_r_0699 in the cytoplasm. leucine transaminase (arm), encoded by BAT1 [YHR208W] or BAT2 [YJR148W].
- 3.0933e-07 prot_P38891 + pmet_r_0699 → 4-methyl-2-oxopentanoate + L-glutamate in the cytoplasm. leucine transaminase (No1), encoded by BAT1 [YHR208W].
- 3.0933e-07 prot_P47176 + pmet_r_0699 → 4-methyl-2-oxopentanoate + L-glutamate in the cytoplasm. leucine transaminase (No2), encoded by BAT2 [YJR148W].
- 2-oxoglutarate + L-valine → pmet_r_1087 in the cytoplasm. valine transaminase (arm), encoded by BAT1 [YHR208W] or BAT2 [YJR148W].
- 2.2474e-07 prot_P38891 + pmet_r_1087 → 3-methyl-2-oxobutanoate + L-glutamate in the cytoplasm. valine transaminase (No1), encoded by BAT1 [YHR208W].
- 2.2474e-07 prot_P47176 + pmet_r_1087 → 3-methyl-2-oxobutanoate + L-glutamate in the cytoplasm. valine transaminase (No2), encoded by BAT2 [YJR148W].
- 2.584e-07 prot_P47176 + pmet_r_1087_REV → 2-oxoglutarate + L-valine in the cytoplasm. valine transaminase (reversible) (No2), encoded by BAT2 [YJR148W].
- 2.584e-07 prot_P47176 + pmet_r_0663 → (S)-3-methyl-2-oxopentanoate + L-glutamate in the cytoplasm. isoleucine transaminase (No2), encoded by BAT2 [YJR148W].
- 2.584e-07 prot_P47176 + pmet_r_0663_REV → 2-oxoglutarate + L-isoleucine in the cytoplasm. isoleucine transaminase (reversible) (No2), encoded by BAT2 [YJR148W].
- 2.584e-07 prot_P47176 + pmet_r_0699_REV → 2-oxoglutarate + L-leucine in the cytoplasm. leucine transaminase (reversible) (No2), encoded by BAT2 [YJR148W].
- 2.2474e-07 prot_P47176 + pmet_r_0029 → 4-methyl-2-oxopentanoate + CO2 in the cytoplasm. 2-oxo-4-methyl-3-carboxypentanoate decarboxylation (No2), encoded by BAT2 [YJR148W].
- (2S)-2-isopropyl-3-oxosuccinate + H+ → pmet_r_0030 in the mitochondrion. 2-oxo-4-methyl-3-carboxypentanoate decarboxylation (arm), encoded by BAT1 [YHR208W] or BAT2 [YJR148W].
- 2.2474e-07 prot_P38891 [cytoplasm] + pmet_r_0030 [mitochondrion] → 4-methyl-2-oxopentanoate [mitochondrion] + CO2 [mitochondrion]. 2-oxo-4-methyl-3-carboxypentanoate decarboxylation (No1), encoded by BAT1 [YHR208W].
- 4-methyl-2-oxopentanoate + L-glutamate → pmet_r_0700_REV in the mitochondrion. leucine transaminase (reversible) (arm), encoded by BAT1 [YHR208W] or BAT2 [YJR148W].
- 2.584e-07 prot_P38891 [cytoplasm] + pmet_r_0700_REV [mitochondrion] → 2-oxoglutarate [mitochondrion] + L-leucine [mitochondrion]. leucine transaminase (reversible) (No1), encoded by BAT1 [YHR208W].
- 2-oxoglutarate + L-isoleucine → pmet_r_0664 in the mitochondrion. isoleucine transaminase (arm), encoded by BAT1 [YHR208W] or BAT2 [YJR148W].
- 2.584e-07 prot_P38891 [cytoplasm] + pmet_r_0664 [mitochondrion] → (S)-3-methyl-2-oxopentanoate [mitochondrion] + L-glutamate [mitochondrion]. isoleucine transaminase (No1), encoded by BAT1 [YHR208W].
- (S)-3-methyl-2-oxopentanoate + L-glutamate → pmet_r_0664_REV in the mitochondrion. isoleucine transaminase (reversible) (arm), encoded by BAT1 [YHR208W] or BAT2 [YJR148W].
- 2.584e-07 prot_P38891 [cytoplasm] + pmet_r_0664_REV [mitochondrion] → 2-oxoglutarate [mitochondrion] + L-isoleucine [mitochondrion]. isoleucine transaminase (reversible) (No1), encoded by BAT1 [YHR208W].
- 2-oxoglutarate + L-leucine → pmet_r_0700 in the mitochondrion. leucine transaminase (arm), encoded by BAT1 [YHR208W] or BAT2 [YJR148W].
- 3.0933e-07 prot_P38891 [cytoplasm] + pmet_r_0700 [mitochondrion] → 4-methyl-2-oxopentanoate [mitochondrion] + L-glutamate [mitochondrion]. leucine transaminase (No1), encoded by BAT1 [YHR208W].
- 3-methyl-2-oxobutanoate + L-glutamate → pmet_r_1088_REV in the mitochondrion. valine transaminase, mitochondiral (reversible) (arm), encoded by BAT1 [YHR208W] or BAT2 [YJR148W].
- 2.584e-07 prot_P38891 [cytoplasm] + pmet_r_1088_REV [mitochondrion] → 2-oxoglutarate [mitochondrion] + L-valine [mitochondrion]. valine transaminase, mitochondiral (reversible) (No1), encoded by BAT1 [YHR208W].
- 2-oxoglutarate [mitochondrion] + H+ [mitochondrion] + lipoamide [mitochondrion] + 4.2801e-07 prot_P09624 [cytoplasm] + 4.2801e-07 prot_P19262 [cytoplasm] + 4.2801e-07 prot_P20967 [cytoplasm] → CO2 [mitochondrion] + S(8)-succinyldihydrolipoamide [mitochondrion]. oxoglutarate dehydrogenase (lipoamide) (No1), encoded by KGD2 [YDR148C] and LPD1 [YFL018C] and KGD1 [YIL125W].
- CoA [mitochondrion] + S(8)-succinyldihydrolipoamide [mitochondrion] + 1.6898e-07 prot_P09624 [cytoplasm] + 1.6898e-07 prot_P19262 [cytoplasm] + 1.6898e-07 prot_P20967 [cytoplasm] → dihydrolipoamide [mitochondrion] + succinyl-CoA [mitochondrion]. oxoglutarate dehydrogenase (dihydrolipoamide S-succinyltransferase) (No1), encoded by KGD2 [YDR148C] and LPD1 [YFL018C] and KGD1 [YIL125W].
- dihydrolipoamide + NAD → pmet_r_0505 in the mitochondrion. glycine-cleavage complex (lipoamide) (arm), encoded by (GCV3 [YAL044C] and GCV1 [YDR019C] and LPD1 [YFL018C] and GCV2 [YMR189W]) or (KGD2 [YDR148C] and LPD1 [YFL018C] and KGD1 [YIL125W]).
- 3.0899e-07 prot_P09624 [cytoplasm] + 3.0899e-07 prot_P39726 [cytoplasm] + 3.0899e-07 prot_P48015 [cytoplasm] + 3.0899e-07 prot_P49095 [cytoplasm] + pmet_r_0505 [mitochondrion] → H+ [mitochondrion] + lipoamide [mitochondrion] + NADH [mitochondrion]. glycine-cleavage complex (lipoamide) (No1), encoded by GCV3 [YAL044C] and GCV1 [YDR019C] and LPD1 [YFL018C] and GCV2 [YMR189W].
- H+ [mitochondrion] + L-glycine [mitochondrion] + lipoamide [mitochondrion] + 4.2801e-07 prot_P09624 [cytoplasm] + 4.2801e-07 prot_P39726 [cytoplasm] + 4.2801e-07 prot_P48015 [cytoplasm] + 4.2801e-07 prot_P49095 [cytoplasm] → CO2 [mitochondrion] + S(8)-aminomethyldihydrolipoamide [mitochondrion]. glycine-cleavage complex (lipoamide) (No1), encoded by GCV3 [YAL044C] and GCV1 [YDR019C] and LPD1 [YFL018C] and GCV2 [YMR189W].
- S(8)-aminomethyldihydrolipoamide [mitochondrion] + THF [mitochondrion] + 1.6898e-07 prot_P09624 [cytoplasm] + 1.6898e-07 prot_P39726 [cytoplasm] + 1.6898e-07 prot_P48015 [cytoplasm] + 1.6898e-07 prot_P49095 [cytoplasm] → 5,10-methylenetetrahydrofolate [mitochondrion] + ammonium [mitochondrion] + dihydrolipoamide [mitochondrion]. glycine-cleavage system (lipoamide) (No1), encoded by GCV3 [YAL044C] and GCV1 [YDR019C] and LPD1 [YFL018C] and GCV2 [YMR189W].
- 3.0899e-07 prot_P09624 [cytoplasm] + pmet_r_0505 [mitochondrion] + 3.0899e-07 prot_P19262 [cytoplasm] + 3.0899e-07 prot_P20967 [cytoplasm] → H+ [mitochondrion] + lipoamide [mitochondrion] + NADH [mitochondrion]. glycine-cleavage complex (lipoamide) (No2), encoded by KGD2 [YDR148C] and LPD1 [YFL018C] and KGD1 [YIL125W].
- 2-oxoglutarate + L-valine → pmet_r_1088 in the mitochondrion. valine transaminase, mitochondiral (arm), encoded by BAT1 [YHR208W] or BAT2 [YJR148W].
- 2.2474e-07 prot_P38891 [cytoplasm] + pmet_r_1088 [mitochondrion] → 3-methyl-2-oxobutanoate [mitochondrion] + L-glutamate [mitochondrion]. valine transaminase, mitochondiral (No1), encoded by BAT1 [YHR208W].
- 2.2474e-07 prot_P47176 [cytoplasm] + pmet_r_1088 [mitochondrion] → 3-methyl-2-oxobutanoate [mitochondrion] + L-glutamate [mitochondrion]. valine transaminase, mitochondiral (No2), encoded by BAT2 [YJR148W].
- 2.584e-07 prot_P47176 [cytoplasm] + pmet_r_1088_REV [mitochondrion] → 2-oxoglutarate [mitochondrion] + L-valine [mitochondrion]. valine transaminase, mitochondiral (reversible) (No2), encoded by BAT2 [YJR148W].
- 3.0933e-07 prot_P47176 [cytoplasm] + pmet_r_0700 [mitochondrion] → 4-methyl-2-oxopentanoate [mitochondrion] + L-glutamate [mitochondrion]. leucine transaminase (No2), encoded by BAT2 [YJR148W].
- 2.584e-07 prot_P47176 [cytoplasm] + pmet_r_0664_REV [mitochondrion] → 2-oxoglutarate [mitochondrion] + L-isoleucine [mitochondrion]. isoleucine transaminase (reversible) (No2), encoded by BAT2 [YJR148W].
- 2.584e-07 prot_P47176 [cytoplasm] + pmet_r_0664 [mitochondrion] → (S)-3-methyl-2-oxopentanoate [mitochondrion] + L-glutamate [mitochondrion]. isoleucine transaminase (No2), encoded by BAT2 [YJR148W].
- 2.584e-07 prot_P47176 [cytoplasm] + pmet_r_0700_REV [mitochondrion] → 2-oxoglutarate [mitochondrion] + L-leucine [mitochondrion]. leucine transaminase (reversible) (No2), encoded by BAT2 [YJR148W].
- 2.2474e-07 prot_P47176 [cytoplasm] + pmet_r_0030 [mitochondrion] → 4-methyl-2-oxopentanoate [mitochondrion] + CO2 [mitochondrion]. 2-oxo-4-methyl-3-carboxypentanoate decarboxylation (No2), encoded by BAT2 [YJR148W].
- 3-oxooctadecanoyl-CoA [peroxisome] + CoA [peroxisome] + 1.8769e-05 prot_P27796 [cytoplasm] → acetyl-CoA [peroxisome] + palmitoyl-CoA [peroxisome]. acetyl-CoA C-acyltransferase (palmitoyl-CoA) (No1), encoded by POT1 [YIL160C].
- 3-oxohexacosanoyl-CoA [peroxisome] + CoA [peroxisome] + 1.8769e-05 prot_P27796 [cytoplasm] → acetyl-CoA [peroxisome] + tetracosanoyl-CoA [peroxisome]. acetyl-CoA C-acyltransferase (tetracosanoyl-CoA) (No1), encoded by POT1 [YIL160C].
- 3-oxopalmitoyl-CoA [peroxisome] + CoA [peroxisome] + 1.8769e-05 prot_P27796 [cytoplasm] → acetyl-CoA [peroxisome] + myristoyl-CoA [peroxisome]. acetyl-CoA C-acyltransferase (myristoyl-CoA) (No1), encoded by POT1 [YIL160C].
- 3-oxotetradecanoyl-CoA [peroxisome] + CoA [peroxisome] + 1.8769e-05 prot_P27796 [cytoplasm] → acetyl-CoA [peroxisome] + lauroyl-CoA [peroxisome]. acetyl-CoA C-acyltransferase (lauroyl-CoA) (No1), encoded by POT1 [YIL160C].
- 3-oxodecanoyl-CoA [peroxisome] + CoA [peroxisome] + 1.8769e-05 prot_P27796 [cytoplasm] → acetyl-CoA [peroxisome] + octanoyl-CoA [peroxisome]. acetyl-CoA C-acyltransferase (octanoyl-CoA) (No1), encoded by POT1 [YIL160C].
- 3-oxolauroyl-CoA [peroxisome] + CoA [peroxisome] + 1.8769e-05 prot_P27796 [cytoplasm] → acetyl-CoA [peroxisome] + decanoyl-CoA [peroxisome]. acetyl-CoA C-acyltransferase (decanoyl-CoA) (No1), encoded by POT1 [YIL160C].
- acetaldehyde + H2O + NADP(+) → pmet_r_0173 in the cytoplasm. aldehyde dehydrogenase (acetaldehyde, NADP) (arm), encoded by ALD5 [YER073W] or ALD4 [YOR374W] or ALD6 [YPL061W].
- pmet_r_0173 + 7.7375e-06 prot_P40047 → acetate + 2 H+ + NADPH in the cytoplasm. aldehyde dehydrogenase (acetaldehyde, NADP) (No1), encoded by ALD5 [YER073W].
- pmet_r_0173 + 7.7375e-06 prot_P46367 → acetate + 2 H+ + NADPH in the cytoplasm. aldehyde dehydrogenase (acetaldehyde, NADP) (No2), encoded by ALD4 [YOR374W].
- pmet_r_0173 + 3.655e-06 prot_P54115 → acetate + 2 H+ + NADPH in the cytoplasm. aldehyde dehydrogenase (acetaldehyde, NADP) (No3), encoded by ALD6 [YPL061W].
- acetaldehyde + H2O + NAD → pmet_r_0174 in the mitochondrion. aldehyde dehydrogenase (acetylaldehyde, NAD) (arm), encoded by ALD5 [YER073W] or ALD4 [YOR374W] or ALD6 [YPL061W].
- 7.7375e-06 prot_P40047 [cytoplasm] + pmet_r_0174 [mitochondrion] → acetate [mitochondrion] + 2 H+ [mitochondrion] + NADH [mitochondrion]. aldehyde dehydrogenase (acetylaldehyde, NAD) (No1), encoded by ALD5 [YER073W].
- 7.7375e-06 prot_P46367 [cytoplasm] + pmet_r_0174 [mitochondrion] → acetate [mitochondrion] + 2 H+ [mitochondrion] + NADH [mitochondrion]. aldehyde dehydrogenase (acetylaldehyde, NAD) (No2), encoded by ALD4 [YOR374W].
- 3.655e-06 prot_P54115 [cytoplasm] + pmet_r_0174 [mitochondrion] → acetate [mitochondrion] + 2 H+ [mitochondrion] + NADH [mitochondrion]. aldehyde dehydrogenase (acetylaldehyde, NAD) (No3), encoded by ALD6 [YPL061W].
- acetaldehyde + H2O + NADP(+) → pmet_r_0175 in the mitochondrion. aldehyde dehydrogenase (acetylaldehyde, NADP) (arm), encoded by ALD5 [YER073W] or ALD4 [YOR374W] or ALD6 [YPL061W].
- 7.7375e-06 prot_P40047 [cytoplasm] + pmet_r_0175 [mitochondrion] → acetate [mitochondrion] + 2 H+ [mitochondrion] + NADPH [mitochondrion]. aldehyde dehydrogenase (acetylaldehyde, NADP) (No1), encoded by ALD5 [YER073W].
- 7.7375e-06 prot_P46367 [cytoplasm] + pmet_r_0175 [mitochondrion] → acetate [mitochondrion] + 2 H+ [mitochondrion] + NADPH [mitochondrion]. aldehyde dehydrogenase (acetylaldehyde, NADP) (No2), encoded by ALD4 [YOR374W].
- 3.655e-06 prot_P54115 [cytoplasm] + pmet_r_0175 [mitochondrion] → acetate [mitochondrion] + 2 H+ [mitochondrion] + NADPH [mitochondrion]. aldehyde dehydrogenase (acetylaldehyde, NADP) (No3), encoded by ALD6 [YPL061W].
- H2O + indol-3-ylacetaldehyde + NAD → pmet_r_0176 in the mitochondrion. aldehyde dehydrogenase (indole-3-acetaldehyde, NAD) (arm), encoded by ALD5 [YER073W] or ALD4 [YOR374W] or ALD6 [YPL061W].
- 3.9085e-06 prot_P40047 [cytoplasm] + pmet_r_0176 [mitochondrion] → 2 H+ [mitochondrion] + indole-3-acetate [mitochondrion] + NADH [mitochondrion]. aldehyde dehydrogenase (indole-3-acetaldehyde, NAD) (No1), encoded by ALD5 [YER073W].
- 3.9085e-06 prot_P46367 [cytoplasm] + pmet_r_0176 [mitochondrion] → 2 H+ [mitochondrion] + indole-3-acetate [mitochondrion] + NADH [mitochondrion]. aldehyde dehydrogenase (indole-3-acetaldehyde, NAD) (No2), encoded by ALD4 [YOR374W].
- 3.655e-06 prot_P54115 [cytoplasm] + pmet_r_0176 [mitochondrion] → 2 H+ [mitochondrion] + indole-3-acetate [mitochondrion] + NADH [mitochondrion]. aldehyde dehydrogenase (indole-3-acetaldehyde, NAD) (No3), encoded by ALD6 [YPL061W].
- H2O + indol-3-ylacetaldehyde + NADP(+) → pmet_r_0177 in the cytoplasm. aldehyde dehydrogenase (indole-3-acetaldehyde, NADP) (arm), encoded by ALD5 [YER073W] or ALD4 [YOR374W] or ALD6 [YPL061W].
- 3.9085e-06 prot_P40047 + pmet_r_0177 → 2 H+ + indole-3-acetate + NADPH in the cytoplasm. aldehyde dehydrogenase (indole-3-acetaldehyde, NADP) (No1), encoded by ALD5 [YER073W].
- 3.9085e-06 prot_P46367 + pmet_r_0177 → 2 H+ + indole-3-acetate + NADPH in the cytoplasm. aldehyde dehydrogenase (indole-3-acetaldehyde, NADP) (No2), encoded by ALD4 [YOR374W].
- 3.655e-06 prot_P54115 + pmet_r_0177 → 2 H+ + indole-3-acetate + NADPH in the cytoplasm. aldehyde dehydrogenase (indole-3-acetaldehyde, NADP) (No3), encoded by ALD6 [YPL061W].
- H2O + indol-3-ylacetaldehyde + NADP(+) → pmet_r_0178 in the mitochondrion. aldehyde dehydrogenase (indole-3-acetaldehyde, NADP) (arm), encoded by ALD5 [YER073W] or ALD4 [YOR374W] or ALD6 [YPL061W].
- 3.9085e-06 prot_P40047 [cytoplasm] + pmet_r_0178 [mitochondrion] → 2 H+ [mitochondrion] + indole-3-acetate [mitochondrion] + NADPH [mitochondrion]. aldehyde dehydrogenase (indole-3-acetaldehyde, NADP) (No1), encoded by ALD5 [YER073W].
- 3.9085e-06 prot_P46367 [cytoplasm] + pmet_r_0178 [mitochondrion] → 2 H+ [mitochondrion] + indole-3-acetate [mitochondrion] + NADPH [mitochondrion]. aldehyde dehydrogenase (indole-3-acetaldehyde, NADP) (No2), encoded by ALD4 [YOR374W].
- 3.655e-06 prot_P54115 [cytoplasm] + pmet_r_0178 [mitochondrion] → 2 H+ [mitochondrion] + indole-3-acetate [mitochondrion] + NADPH [mitochondrion]. aldehyde dehydrogenase (indole-3-acetaldehyde, NADP) (No3), encoded by ALD6 [YPL061W].
- 4-aminobutanal + H2O + NAD → pmet_r_0201 in the mitochondrion. Aminobutyraldehyde dehydrogenase (arm), encoded by ALD5 [YER073W] or ALD4 [YOR374W] or ALD6 [YPL061W].
- 3.9085e-06 prot_P40047 [cytoplasm] + pmet_r_0201 [mitochondrion] → gamma-aminobutyrate [mitochondrion] + 2 H+ [mitochondrion] + NADH [mitochondrion]. Aminobutyraldehyde dehydrogenase (No1), encoded by ALD5 [YER073W].
- 3.9085e-06 prot_P46367 [cytoplasm] + pmet_r_0201 [mitochondrion] → gamma-aminobutyrate [mitochondrion] + 2 H+ [mitochondrion] + NADH [mitochondrion]. Aminobutyraldehyde dehydrogenase (No2), encoded by ALD4 [YOR374W].
- 3.655e-06 prot_P54115 [cytoplasm] + pmet_r_0201 [mitochondrion] → gamma-aminobutyrate [mitochondrion] + 2 H+ [mitochondrion] + NADH [mitochondrion]. Aminobutyraldehyde dehydrogenase (No3), encoded by ALD6 [YPL061W].
- L-glycine [mitochondrion] + NAD [mitochondrion] + THF [mitochondrion] + 1.6898e-07 prot_P09624 [cytoplasm] + 1.6898e-07 prot_P39726 [cytoplasm] + 1.6898e-07 prot_P48015 [cytoplasm] + 1.6898e-07 prot_P49095 [cytoplasm] → 5,10-methylenetetrahydrofolate [mitochondrion] + ammonium [mitochondrion] + CO2 [mitochondrion] + NADH [mitochondrion]. glycine cleavage system (No1), encoded by GCV3 [YAL044C] and GCV1 [YDR019C] and LPD1 [YFL018C] and GCV2 [YMR189W].
- CoA [mitochondrion] + NAD [mitochondrion] + pyruvate [mitochondrion] + 3.9739e-06 prot_P09624 [cytoplasm] + 3.9739e-06 prot_P12695 [cytoplasm] + 3.9739e-06 prot_P16387 [cytoplasm] + 3.9739e-06 prot_P16451 [cytoplasm] + 3.9739e-06 prot_P32473 [cytoplasm] → acetyl-CoA [mitochondrion] + CO2 [mitochondrion] + NADH [mitochondrion]. pyruvate dehydrogenase (No1), encoded by PDB1 [YBR221C] and PDA1 [YER178W] and LPD1 [YFL018C] and PDX1 [YGR193C] and LAT1 [YNL071W].
- 2 acetyl-CoA [mitochondrion] + 3.0864e-07 prot_P41338 [cytoplasm] → acetoacetyl-CoA [mitochondrion] + CoA [mitochondrion]. acetyl-CoA C-acetyltransferase (No1), encoded by ERG10 [YPL028W].
- acetoacetyl-CoA [mitochondrion] + acetyl-CoA [mitochondrion] + H2O [mitochondrion] + 0.0041646 prot_P54839 [cytoplasm] → 3-hydroxy-3-methylglutaryl-CoA [mitochondrion] + CoA [mitochondrion] + H+ [mitochondrion]. hydroxymethylglutaryl CoA synthase (No1), encoded by ERG13 [YML126C].
- acetoacetyl-CoA [mitochondrion] + CoA [mitochondrion] + 2.7778e-07 prot_P41338 [cytoplasm] → 2 acetyl-CoA [mitochondrion]. acetyl-CoA C-acetyltransferase (reversible) (No1), encoded by ERG10 [YPL028W].
- 5,10-methenyl-THF [mitochondrion] + H2O [mitochondrion] + 1.6898e-07 prot_P09624 [cytoplasm] + 1.6898e-07 prot_P39726 [cytoplasm] + 1.6898e-07 prot_P48015 [cytoplasm] + 1.6898e-07 prot_P49095 [cytoplasm] → 5-formyltetrahydrofolic acid [mitochondrion] + H+ [mitochondrion]. tetrahydrofolate aminomethyltransferase (No1), encoded by GCV3 [YAL044C] and GCV1 [YDR019C] and LPD1 [YFL018C] and GCV2 [YMR189W].
- CoA [peroxisome] + acetoacetyl-CoA [peroxisome] + 1.8769e-05 prot_P27796 [cytoplasm] → 2 acetyl-CoA [peroxisome]. acetyl-CoA C-acyltransferase (acetyl-CoA) (No1), encoded by POT1 [YIL160C].
- CoA [peroxisome] + 3-oxohexanoyl-CoA [peroxisome] + 1.8769e-05 prot_P27796 [cytoplasm] → acetyl-CoA [peroxisome] + butanoyl-CoA [peroxisome]. acetyl-CoA C-acyltransferase (butanoyl-CoA) (No1), encoded by POT1 [YIL160C].
- CoA [peroxisome] + 3-oxooctanoyl-CoA [peroxisome] + 1.8769e-05 prot_P27796 [cytoplasm] → acetyl-CoA [peroxisome] + hexanoyl-CoA [peroxisome]. acetyl-CoA C-acyltransferase (hexanoyl-CoA) (No1), encoded by POT1 [YIL160C].
- CoA [peroxisome] + 3-oxoicosanoyl-CoA [peroxisome] + 1.8769e-05 prot_P27796 [cytoplasm] → acetyl-CoA [peroxisome] + stearoyl-CoA [peroxisome]. acetyl-CoA C-acyltransferase (stearoyl-CoA) (No1), encoded by POT1 [YIL160C].
- CoA [peroxisome] + 3-oxodocosanoyl-CoA [peroxisome] + 1.8769e-05 prot_P27796 [cytoplasm] → acetyl-CoA [peroxisome] + icosanoyl-CoA [peroxisome]. acetyl-CoA C-acyltransferase (icosanoyl-CoA) (No1), encoded by POT1 [YIL160C].
- CoA [peroxisome] + 3-oxotetracosanoyl-CoA [peroxisome] + 1.8769e-05 prot_P27796 [cytoplasm] → acetyl-CoA [peroxisome] + docosanoyl-CoA [peroxisome]. acetyl-CoA C-acyltransferase (docosanoyl-CoA) (No1), encoded by POT1 [YIL160C].
- CoA [peroxisome] + 3-oxo-cis-hexadec-9-enoyl-CoA [peroxisome] + 1.8769e-05 prot_P27796 [cytoplasm] → acetyl-CoA [peroxisome] + cis-tetradec-7-enoyl-CoA [peroxisome]. acetyl-CoA C-acyltransferase (cis-tetradec-7-enoyl-CoA) (No1), encoded by POT1 [YIL160C].
- CoA [peroxisome] + 3-oxo-cis-tetradec-7-enoyl-CoA [peroxisome] + 1.8769e-05 prot_P27796 [cytoplasm] → acetyl-CoA [peroxisome] + cis-dodec-5-enoyl-CoA [peroxisome]. acetyl-CoA C-acyltransferase (cis-dodec-5-enoyl-CoA) (No1), encoded by POT1 [YIL160C].
- CoA [peroxisome] + 3-oxo-cis-dodec-5-enoyl-CoA [peroxisome] + 1.8769e-05 prot_P27796 [cytoplasm] → acetyl-CoA [peroxisome] + cis-dec-3-enoyl-CoA [peroxisome]. acetyl-CoA C-acyltransferase (cis-dec-3-enoyl-CoA) (No1), encoded by POT1 [YIL160C].
- CoA [peroxisome] + 3-oxo-cis-octadec-9-enoyl-CoA [peroxisome] + 1.8769e-05 prot_P27796 [cytoplasm] → acetyl-CoA [peroxisome] + cis-hexadec-7-enoyl-CoA [peroxisome]. acetyl-CoA C-acyltransferase (cis-hexadec-7-enoyl-CoA) (No1), encoded by POT1 [YIL160C].
- CoA [peroxisome] + 3-oxo-cis-hexadec-7-enoyl-CoA [peroxisome] + 1.8769e-05 prot_P27796 [cytoplasm] → acetyl-CoA [peroxisome] + cis-tetradec-5-enoyl-CoA [peroxisome]. acetyl-CoA C-acyltransferase (cis-tetradec-5-enoyl-CoA) (No1), encoded by POT1 [YIL160C].
- CoA [peroxisome] + 3-oxo-cis-tetradec-5-enoyl-CoA [peroxisome] + 1.8769e-05 prot_P27796 [cytoplasm] → acetyl-CoA [peroxisome] + cis-dodec-3-enoyl-CoA [peroxisome]. acetyl-CoA C-acyltransferase (cis-dodec-3-enoyl-CoA) (No1), encoded by POT1 [YIL160C].
- 2 acetyl-CoA + 3.0864e-07 prot_P41338 → acetoacetyl-CoA + CoA in the cytoplasm. acetyl-CoA C-acetyltransferase (No1), encoded by ERG10 [YPL028W].
- acetoacetyl-CoA + acetyl-CoA + H2O + 8.33333e-06 prot_P54839 → 3-hydroxy-3-methylglutaryl-CoA + CoA + H+ in the cytoplasm. hydroxymethylglutaryl CoA synthase (No1), encoded by ERG13 [YML126C].
- acetoacetyl-CoA + CoA + 2.7778e-07 prot_P41338 → 2 acetyl-CoA in the cytoplasm. acetyl-CoA C-acetyltransferase (reversible) (No1), encoded by ERG10 [YPL028W].
- H+ [mitochondrion] + L-glycine [mitochondrion] + lipoylprotein [mitochondrion] + 1.6898e-07 prot_P09624 [cytoplasm] + 1.6898e-07 prot_P39726 [cytoplasm] + 1.6898e-07 prot_P48015 [cytoplasm] + 1.6898e-07 prot_P49095 [cytoplasm] → CO2 [mitochondrion] + S(8)-aminomethyldihydrolipoylprotein [mitochondrion]. glycine-cleavage complex (lipoylprotein) (No1), encoded by GCV3 [YAL044C] and GCV1 [YDR019C] and LPD1 [YFL018C] and GCV2 [YMR189W].
- S(8)-aminomethyldihydrolipoylprotein [mitochondrion] + THF [mitochondrion] + 1.6898e-07 prot_P09624 [cytoplasm] + 1.6898e-07 prot_P39726 [cytoplasm] + 1.6898e-07 prot_P48015 [cytoplasm] + 1.6898e-07 prot_P49095 [cytoplasm] → 5,10-methylenetetrahydrofolate [mitochondrion] + ammonium [mitochondrion] + dihydrolipoylprotein [mitochondrion]. glycine-cleavage complex (lipoylprotein) (No1), encoded by GCV3 [YAL044C] and GCV1 [YDR019C] and LPD1 [YFL018C] and GCV2 [YMR189W].
- dihydrolipoylprotein [mitochondrion] + NAD [mitochondrion] + 1.6898e-07 prot_P09624 [cytoplasm] + 1.6898e-07 prot_P39726 [cytoplasm] + 1.6898e-07 prot_P48015 [cytoplasm] + 1.6898e-07 prot_P49095 [cytoplasm] → H+ [mitochondrion] + lipoylprotein [mitochondrion] + NADH [mitochondrion]. glycine-cleavage complex (lipoylprotein) (No1), encoded by GCV3 [YAL044C] and GCV1 [YDR019C] and LPD1 [YFL018C] and GCV2 [YMR189W].

Subsystem: Valine, leucine and isoleucine degradation